Nucleotide metabolism > deoxynucleotides > catabolism
Triticum dicoccoides, MapMan bin assignment (PLAZA 5.0)

Identifier: 6.3.3
Parent bin: Nucleotide metabolism > deoxynucleotides
Child terms with annotated genes: Nucleotide metabolism > deoxynucleotides > catabolism > dCMP deaminase (2); Nucleotide metabolism > deoxynucleotides > catabolism > deoxyuridine triphosphatase (DUT) (2); Nucleotide metabolism > deoxynucleotides > catabolism > deoxyguanidine triphosphatase (VEN4) (2)

Nucleotide metabolism > deoxynucleotides > catabolism > dCMP deaminase (2):
- LOC119269108 (deoxycytidylate deaminase-like)
- LOC119277097 (deoxycytidylate deaminase-like)

Nucleotide metabolism > deoxynucleotides > catabolism > deoxyuridine triphosphatase (DUT) (2):
TRIDC1BG052930, TRIDC1AG058070

Nucleotide metabolism > deoxynucleotides > catabolism > deoxyguanidine triphosphatase (VEN4) (2):
- TRIDC3AG002800
- TRIDC3BG000840
